Phytohormone action > strigolactone > perception and signal transduction > signal transducer (DLK2)
Arabidopsis thaliana, MapMan bin assignment (MapMan store resource 532)

Identifier: 11.9.2.5
Parent bin: Phytohormone action > strigolactone > perception and signal transduction

Genes assigned to this bin (1):
- AT3G24420 (alpha/beta-Hydrolases superfamily protein)
